Protoheme biosynthesis in Nocardioides oleivorans

Class: Porphyrin-containing compound metabolism. Proteins placed by automatic annotation (unreviewed entries).

Member: coproporphyrinogen III oxidase (coproporphyrin-forming) (EC 1.3.3.15). Genes: hemG (EUA93_11220, A0A4Q2S5Z2)
  coproporphyrinogen III + 3 O2 = coproporphyrin III + 3 H2O2 [RHEA:43436]
Member: coproporphyrin ferrochelatase (EC 4.99.1.9). Genes: cpfC (EUA93_17200, A0A4Q2RVD7)
  Fe-coproporphyrin III + 2 H(+) = coproporphyrin III + Fe(2+) [RHEA:49572]
